# Sinorhizobium meliloti ml59

Carbohydrate-active enzymes of this genome, by CAZy family (locus or protein name [GenBank protein]).
Taxonomy ID: 382
Lineage: cellular organisms; Bacteria; Pseudomonadati; Pseudomonadota; Alphaproteobacteria; Hyphomicrobiales; Rhizobiaceae; Sinorhizobium/Ensifer group; Sinorhizobium
Glycoside Hydrolases (GH) in 61 proteins; GlycosylTransferases (GT) in 72 proteins; Polysaccharide Lyases (PL) in 2 proteins; Carbohydrate Esterases (CE) in 5 proteins; Carbohydrate-Binding Modules (CBM) in 9 proteins

GH1
  U8C33_33430 [WQP19921.1]
GH4
  U8C33_08095 [WQP17930.1]
  U8C33_08070 [WQP17928.1]
  U8C33_09405 [WQP18170.1]
GH12
  U8C33_34200 (fragment) [WQP20048.1]
  U8C33_35145 [WQP20181.1]
  U8C33_39300 [WQP22932.1]
GH13
  U8C33_15450 [WQP17828.1]
  U8C33_08465 [WQP17999.1]
  U8C33_19160 [WQP22451.1]
  U8C33_30090 [WQP19301.1]
GH16
  U8C33_10510 (ExsH) [WQP18349.1]
  U8C33_03080 (EglC) [WQP16972.1]
  U8C33_10395 (ExoK) [WQP18331.1]
GH19
  U8C33_26900 [WQP18715.1]
  U8C33_31350 [WQP19530.1]
  U8C33_22805 [WQP21803.1]
GH20
  U8C33_11650 [WQP18551.1]
GH23
  U8C33_35260 [WQP20196.1]
  U8C33_34815 [WQP20137.1]
  U8C33_21240 [WQP21511.1]
  U8C33_28630 [WQP19031.1]
  U8C33_24625 [WQP22136.1]
  U8C33_34795 [WQP20134.1]
  U8C33_28605 [WQP19026.1]
GH25
  U8C33_12405 [WQP17298.1]
  U8C33_28650 [WQP19035.1]
  U8C33_20260 [WQP21334.1]
GH26
  U8C33_34190 [WQP20046.1]
  U8C33_13670 [WQP17500.1]
GH33
  U8C33_15210 [WQP17787.1]
GH42
  U8C33_10340 [WQP18321.1]
GH43+CBM91
  U8C33_27185 [WQP18767.1]
GH51
  U8C33_10550 [WQP18356.1]
GH63
  U8C33_10330 [WQP18319.1]
GH102
  U8C33_15780 [WQP20506.1]
GH103
  U8C33_01640 [WQP16740.1]
  U8C33_28655 [WQP19036.1]
  U8C33_16930 [WQP20721.1]
  U8C33_36810 [WQP20475.1]
  U8C33_33020 [WQP19846.1]
GH108
  U8C33_29285 [WQP19152.1]
GH127
  U8C33_08185 [WQP17946.1]
GH136
  U8C33_29290 [WQP19153.1]
GH144
  U8C33_29115 [WQP19123.1]
GH148
  U8C33_09220 [WQP18138.1]
GH154
  U8C33_13340 [WQP17450.1]
GH172
  U8C33_14775 [WQP17706.1]
GHnc
  U8C33_27690 [WQP18859.1]
  U8C33_14710 [WQP17693.1]
  U8C33_19055 [WQP22450.1]
  U8C33_01065 [WQP16655.1]
  U8C33_29605 [WQP19209.1]
  U8C33_25035 [WQP22197.1]
  U8C33_03870 [WQP15870.1]
GT1
  U8C33_11925 [WQP17214.1]
GT2
  U8C33_11475 [WQP18522.1]
  U8C33_10435 (ExoU) [WQP18337.1]
  U8C33_13050 (fragment) [WQP17402.1]
  U8C33_13680 [WQP17502.1]
  U8C33_27695 [WQP18860.1]
  U8C33_14005 [WQP17561.1]
  U8C33_34180 [WQP20044.1]
  U8C33_13105 [WQP17410.1]
  U8C33_09215 [WQP18137.1]
  U8C33_10425 (ExoW) [WQP18335.1]
  U8C33_19130 [WQP21123.1]
  U8C33_13045 [WQP17401.1]
  U8C33_24670 [WQP22470.1]
  U8C33_11470 [WQP18521.1]
  U8C33_05190 (NodC) [WQP16075.1]
  U8C33_10385 (ExoA) [WQP18329.1]
  U8C33_10380 (ExoM) [WQP18328.1]
  U8C33_12775 [WQP17358.1]
  U8C33_08655 [WQP18034.1]
  U8C33_11320 [WQP18494.1]
GT2+GT4
  U8C33_11285 [WQP18488.1]
  U8C33_12770 [WQP17357.1]
GT4
  U8C33_11930 [WQP17215.1]
  U8C33_24685 [WQP22147.1]
  U8C33_12040 [WQP17235.1]
  U8C33_12735 [WQP17352.1]
  U8C33_35320 (fragment) [WQP20205.1]
  U8C33_24675 [WQP22145.1]
  U8C33_09205 [WQP18135.1]
  U8C33_14730 (fragment) [WQP17697.1]
  U8C33_12085 [WQP17243.1]
  U8C33_15360 [WQP17812.1]
  U8C33_12000 [WQP17228.1]
  U8C33_11345 [WQP18498.1]
  U8C33_11990 [WQP17226.1]
  U8C33_22460 [WQP21736.1]
  U8C33_09200 [WQP18134.1]
  U8C33_10675 [WQP18380.1]
  U8C33_24680 [WQP22146.1]
  U8C33_11295 [WQP18490.1]
  U8C33_12080 [WQP17242.1]
  U8C33_11330 [WQP18495.1]
  U8C33_13100 [WQP17409.1]
GT5
  U8C33_33205 (GlgA) [WQP19878.1]
  U8C33_08810 (GlgA) [WQP18063.1]
GT8
  U8C33_32705 [WQP19787.1]
GT19
  U8C33_24075 (LpxB) [WQP22031.1]
GT20
  U8C33_07110 (OtsA) [WQP16385.1]
GT30
  U8C33_19950 (WaaA) [WQP21276.1]
GT35
  U8C33_33190 [WQP19876.1]
GT51
  U8C33_00265 [WQP16546.1]
  U8C33_20990 [WQP21466.1]
  U8C33_23165 [WQP21866.1]
  U8C33_36580 (MtgA) [WQP20432.1]
  U8C33_02015 [WQP16798.1]
  U8C33_16630 [WQP22440.1]
  U8C33_11775 (PbpC) [WQP17187.1]
GT73
  U8C33_13175 [WQP17420.1]
GT83
  U8C33_21140 [WQP21495.1]
GT84+GH189+GH94
  U8C33_36655 (NdvB) [WQP20446.1]
GT107
  U8C33_12750 [WQP17353.1]
  U8C33_12780 [WQP17359.1]
GT119
  U8C33_28550 (FtsW) [WQP19016.1]
GTnc
  U8C33_14735 [WQP17698.1]
  U8C33_11340 [WQP18497.1]
  U8C33_13190 [WQP17423.1]
  U8C33_20105 [WQP21305.1]
  U8C33_13055 [WQP17403.1]
  U8C33_10390 (ExoL) [WQP18330.1]
PL1
  U8C33_00790 (fragment) [WQP16620.1]
  U8C33_00785 (fragment) [WQP16619.1]
CE4
  U8C33_09970 (PuuE) [WQP18256.1]
  U8C33_11840 (PuuE) [WQP17199.1]
  U8C33_05185 (NodB) [WQP16074.1]
CE9
  U8C33_16750 (NagA) [WQP20687.1]
CE11
  U8C33_28500 (LpxC) [WQP19008.1]
CBM48+GH13
  U8C33_09480 (GlgX) [WQP18185.1]
  U8C33_33215 (GlgX) [WQP19880.1]
  U8C33_33195 (GlgB) [WQP22512.1]
  U8C33_09475 (TreZ) [WQP18184.1]
CBM50
  U8C33_32990 [WQP19840.1]
  U8C33_15960 (LysM) [WQP20540.1]
  U8C33_21540 [WQP21565.1]
CBM50+CBM50
  U8C33_24225 [WQP22057.1]